Organism: Diceros bicornis minor. Proteins placed by automatic annotation (unreviewed entries).

Sub-pathway: L-seryl-tRNA(Sec) from L-serine and tRNA(Sec)
Step 1 of 1: serine--tRNA ligase (EC 6.1.1.11). Genes: HPG69_001015 (A0A7J7E5G8)
  tRNA(Ser) + L-serine + ATP = L-seryl-tRNA(Ser) + AMP + diphosphate + H(+) [RHEA:12292]
  tRNA(Sec) + L-serine + ATP = L-seryl-tRNA(Sec) + AMP + diphosphate + H(+) [RHEA:42580]

Sub-pathway: selenocysteinyl-tRNA(Sec) from L-seryl-tRNA(Sec) (archaeal/eukaryal route)
Step 2 of 2: O-phospho-L-seryl-tRNA(Sec):L-selenocysteinyl-tRNA synthase (EC 2.9.1.2). Genes: HPG69_001615 (A0A7J7FFY3)
  O-phospho-L-seryl-tRNA(Sec) + selenophosphate + H2O = L-selenocysteinyl-tRNA(Sec) + 2 phosphate [RHEA:25041]

Not placed at a step:
Other members. Genes: HPG69_015610 (A0A7J7FE98)

Pathway: selenocysteinyl-tRNA(Sec) biosynthesis (aminoacyl-trna biosynthesis) in Diceros bicornis minor.
